Organism: Rhodobacter sphaeroides 2.4.1
Source: GCF_000012905Cyc 28.1 (computationally predicted pathway/genome database)

Reaction steps:
1. coenzyme A + acetate + ATP => acetyl-CoA + diphosphate + AMP (EC 6.2.1.1)
   enzyme: acetyl-coenzyme A synthetase, encoded by RSP_0579
2. phosphate + acetyl-CoA <=> acetyl phosphate + coenzyme A (EC 2.3.1.8)
   enzyme: phosphate acetyltransferase, encoded by RSP_1593, RSP_1217, RSP_1255
   enzyme: phosphotransacetylase, encoded by pta (RSP_4009)
3. ADP + acetyl phosphate => ATP + acetate (EC 2.7.2.15, 2.7.2.1)
   enzyme: putative acetate kinase (acetokinase), encoded by RSP_1254

Genes (6): RSP_0579, RSP_1593, RSP_1217, RSP_1255, pta, RSP_1254

This is the pathway superpathway of acetate utilization and formation

Identifier: ACETATEUTIL-PWY
Synonyms: superpathway of acetic acid utilization and formation
Pathway class: Carboxylic Acid Degradation
Sub-pathways: acetate and ATP formation from acetyl-CoA I; acetate conversion to acetyl-CoA
Evidence: computational
